AGORA2 Bacteroides caccae ERR2221357: Biotin metabolism
Organism: Bacteroides caccae ERR2221357
4 reactions and 9 genes.

1. 8-amino-7-oxononanoate synthase (AOXSr), EC 2.3.1.47
   L-alanine + H+ + Pimeloyl-CoA <-> 8-Amino-7-oxononanoate + CO2 + CoA  (cytosol)
   Genes: ERR2221357.contigs.RAST.CDS.763 or ERR2221357.contigs.RAST.CDS.2773

2. adenosylmethionine-8-amino-7-oxononanoate transaminase (AMAOTr), EC 2.6.1.62
   8-Amino-7-oxononanoate + S-Adenosyl-L-methionine <-> S-Adenosyl-4-methylthio-2-oxobutanoate + 7,8-Diaminononanoate  (cytosol)
   Genes: ERR2221357.contigs.RAST.CDS.762

3. dethiobiotin synthase (DBTS), EC 6.3.3.3
   ATP + CO2 + 7,8-Diaminononanoate -> ADP + Dethiobiotin + 3 H+ + phosphate  (cytosol)
   Genes: ERR2221357.contigs.RAST.CDS.765 or ERR2221357.contigs.RAST.CDS.766

4. biotin-carboxyl-carrier-protein:carbon-dioxide ligase (ADP-forming) (BTNCLi)
   Holocarboxylase (biotin covalent bound to Lys residue of apoC) + ATP + Bicarbonate -> ADP + Carboxybiotin-carboxyl-carrier protein + H+ + phosphate  (cytosol)
   Genes: (ERR2221357.contigs.RAST.CDS.768 or ERR2221357.contigs.RAST.CDS.1804) and unknown gene and (ERR2221357.contigs.RAST.CDS.1803 or ERR2221357.contigs.RAST.CDS.767) and unknown gene

Genes: ERR2221357.contigs.RAST.CDS.762, ERR2221357.contigs.RAST.CDS.763, ERR2221357.contigs.RAST.CDS.2773, ERR2221357.contigs.RAST.CDS.768, ERR2221357.contigs.RAST.CDS.1804, ERR2221357.contigs.RAST.CDS.1803, ERR2221357.contigs.RAST.CDS.767, ERR2221357.contigs.RAST.CDS.765, ERR2221357.contigs.RAST.CDS.766